Organism: Thioalkalivibrio nitratireducens DSM 14787, genome GCF_000321415.2 (Gammaproteobacteria); 12 of 21 orthologous groups of one pathway present.

- TufA, Translation elongation factor EF-Tu, a GTPase (COG0050): TVNIR_RS12140 (WP_015259329.1, 396 aa)
- Pth, Peptidyl-tRNA hydrolase (COG0193; EC 3.1.1.29): TVNIR_RS12640 (WP_015259423.1, 198 aa)
  an N-acyl-L-alpha-aminoacyl-tRNA + H2O = an N-acyl-L-amino acid + a tRNA + H(+)
- PrfA, Protein chain release factor RF1 (COG0216): TVNIR_RS12680 (WP_015259430.1, 361 aa)
- Efp, Translation elongation factor P (EF-P)/translation initiation factor 5A (eIF-5A) (COG0231): TVNIR_RS14855 (WP_015259890.1, 187 aa)
- Tsf, Translation elongation factor EF-Ts (COG0264): TVNIR_RS09275 (WP_015258759.1, 289 aa)
- InfC, Translation initiation factor IF-3 (COG0290): TVNIR_RS10430 (WP_211263194.1, 173 aa)
- InfA, Translation initiation factor IF-1 (COG0361): TVNIR_RS07425 (WP_015258376.1, 72 aa)
- FusA, Translation elongation factor EF-G, a GTPase (COG0480): TVNIR_RS06760 (WP_043739481.1, 683 aa), TVNIR_RS12145 (WP_015259330.1, 698 aa), TVNIR_RS12930 (WP_015259485.1, 698 aa)
- InfB, Translation initiation factor IF-2, a GTPase (COG0532): TVNIR_RS14670 (WP_015259854.1, 944 aa)
- PrfB, Protein chain release factor PrfB (COG1186): TVNIR_RS06740 (WP_157092213.1, 364 aa), TVNIR_RS13255 (WP_015259550.1, 145 aa)
- SelB, Selenocysteine-specific translation elongation factor SelB (COG3276): TVNIR_RS04380 (WP_015257767.1, 638 aa)
- PrfC, Peptide chain release factor RF-3 (COG4108): TVNIR_RS15210 (WP_015259959.1, 529 aa)
Not found in this genome: SUI1 (COG0023), SUI2 (COG1093), GCD2 (COG1184), eRF1 (COG1503), GCD7 (COG1601), TIF6 (COG1976), EFB1 (COG2092), TEF1 (COG5256), GCD11 (COG5257)

Pathway or system: Translation factors.
